Sphingolipid metabolism - Desulfovibrio sp. G11
KEGG pathway def00600
Organism: Desulfovibrio sp. G11 (Prokaryotes > Bacteria > Thermodesulfobacteriota > Desulfovibrio)
Projected from a reference pathway through KEGG orthologs, so not all of it need apply to this organism.
Class: Metabolism > Lipid metabolism

[Reactions]
3-Dehydrosphinganine => Oxidized ceramide. 3-Dehydrosphinganine + Acyl-CoA <=> Oxidized ceramide + CoA (R13552, EC 2.3.1.-). Catalysed by bacterial ceramide synthase: CNY67_01065.
Oxidized ceramide <=> Dihydroceramide (R13564, EC 1.-.-.-). Catalysed by ceramide reductase: CNY67_01060.
